One subsystem of Halobacillus_sp_CORRECTED (javiersolerasanchez/TFG_MicrobialCommunity), a genome-scale metabolic model of Halobacillus sp. BAB-2008: 12 reactions and 14 genes.
The model file names no subsystems; reactions are grouped by the subsystem or pathway that their identifiers have in BiGG, VMH, KEGG or MetaCyc, so a group may be only a fragment of its pathway.

1. (R)-Glycerate:NADP+ oxidoreductase, EC 1.1.1.60
   NADP + Glycerate <-> NADPH + H+ + Tartronate semialdehyde  (cytosol_0)
   Genes: fig|1246484.3.peg.2099 or fig|1246484.3.peg.2217

2. (R)-Glycerate:NAD+ oxidoreductase, EC 1.1.1.60
   NAD + Glycerate <-> NADH + H+ + Tartronate semialdehyde  (cytosol_0)
   Genes: fig|1246484.3.peg.2099 or fig|1246484.3.peg.2217

3. 4-Hydroxy-2-oxoglutarate glyoxylate-lyase, EC 4.1.3.16, 4.1.3.42
   4-Hydroxy-2-oxoglutarate <-> Pyruvate + Glyoxalate  (cytosol_0)
   Genes: (fig|1246484.3.peg.2057 or fig|1246484.3.peg.510 or fig|1246484.3.peg.3714) and (fig|1246484.3.peg.2057 or fig|1246484.3.peg.510 or fig|1246484.3.peg.3714)

4. Isocitrate glyoxylate-lyase, EC 4.1.3.1
   Isocitrate <-> Succinate + Glyoxalate  (cytosol_0)
   Genes: fig|1246484.3.peg.1786

5. Glycolate:NAD+ oxidoreductase, EC 1.1.1.26, 1.1.1.29, 1.1.99.14
   NAD + Glycolate <-> NADH + Glyoxalate + H+  (cytosol_0)
   Genes: fig|1246484.3.peg.1729 and fig|1246484.3.peg.1729

6. Glycolate:NADP+ oxidoreductase, EC 1.1.1.26, 1.1.1.79
   NADP + Glycolate <-> NADPH + Glyoxalate + H+  (cytosol_0)
   Genes: fig|1246484.3.peg.1729 and fig|1246484.3.peg.1729

7. 10-Formyltetrahydrofolate amidohydrolase, EC 3.5.1.10
   H2O + 10-Formyltetrahydrofolate -> Formate + H+ + Tetrahydrofolate  (cytosol_0)
   Genes: fig|1246484.3.peg.271

8. Formate:NAD+ oxidoreductase, EC 1.17.1.9, 1.2.1.2
   NAD + Formate -> NADH + CO2  (cytosol_0)
   Genes: fig|1246484.3.peg.2557

9. Reaction Added from: gene association: original name:glycine synthase added from:Halobacillus_sp__BAB-2008_SEED_model, EC 1.4.4.2, 1.8.1.4, 2.1.2.10
   NAD + Glycine + Tetrahydrofolate <-> NADH + CO2 + NH3 + 5-10-Methylenetetrahydrofolate  (cytosol_0)

10. hydrogen-peroxide:hydrogen-peroxide oxidoreductase, EC 1.11.1.21, 1.11.1.6
   2 H2O2 -> 2 H2O + O2  (cytosol_0)
   Genes: fig|1246484.3.peg.908 or fig|1246484.3.peg.736 or fig|1246484.3.peg.4067

11. glycolaldehyde:NAD+ oxidoreductase, EC 1.2.1.21
   H2O + NAD + Glycolaldehyde -> NADH + 2 H+ + Glycolate  (cytosol_0)
   Genes: fig|1246484.3.peg.1925

12. L-Glutamate:ferredoxin oxidoreductase (transaminating), EC 1.4.7.1
   2 L-Glutamate + 2 Oxidizedferredoxin <-> 2-Oxoglutarate + L-Glutamine + 2 H+ + 2 Reducedferredoxin  (cytosol_0)
   Genes: fig|1246484.3.peg.1073

Subsystem: Glyoxylate and dicarboxylate metabolism